Pertussis - Janthinobacterium svalbardensis
KEGG pathway jsv05133
Organism: Janthinobacterium svalbardensis (Prokaryotes > Bacteria > Betaproteobacteria > Janthinobacterium)
The steps and any description are KEGG's general ones. This genome's genes are matched to them by orthology.
Class: Human Diseases > Infectious disease: bacterial

[Genes]
  CNX70_11730: type I secretion protein TolC [K12340]
  CNX70_26795: channel protein TolC [K12340]
